Organism: Thermobifida cellulosilytica TB100. Proteins placed by automatic annotation (unreviewed entries).

Sub-pathway: (R)-pantoate from 3-methyl-2-oxobutanoate
Step 1 of 2: 3-methyl-2-oxobutanoate hydroxymethyltransferase (EC 2.1.2.11). Genes: panB (AC529_14280, A0A147KFL1)
  (6R)-5,10-methylene-5,6,7,8-tetrahydrofolate + 3-methyl-2-oxobutanoate + H2O = 2-dehydropantoate + (6S)-5,6,7,8-tetrahydrofolate [RHEA:11824]
Step 2 of 2: 2-dehydropantoate 2-reductase (EC 1.1.1.169). Genes: AC529_09030 (A0A147KIC8)
  (R)-pantoate + NADP(+) = 2-dehydropantoate + NADPH + H(+) [RHEA:16233]

Sub-pathway: beta-alanine from L-aspartate
Step 1 of 1: aspartate 1-decarboxylase (EC 4.1.1.11). Genes: panD (AC529_10120, A0A147KHQ8)
  L-aspartate + H(+) = beta-alanine + CO2 [RHEA:19497]

Sub-pathway: (R)-pantothenate from (R)-pantoate and beta-alanine
Step 1 of 1: pantoate--beta-alanine ligase (AMP-forming) (EC 6.3.2.1). Genes: panC (AC529_17000, A0A147KE02)
  (R)-pantoate + beta-alanine + ATP = (R)-pantothenate + AMP + diphosphate + H(+) [RHEA:10912]

Pathway: (R)-pantothenate biosynthesis (cofactor biosynthesis) in Thermobifida cellulosilytica TB100.
